# Galactose metabolism - Parasynechococcus marenigrum
KEGG pathway syw00052
Organism: Parasynechococcus marenigrum (Prokaryotes > Bacteria > Cyanobacteriota > Parasynechococcus)
Genes are placed on KEGG's reference pathway by orthology. The organism may not use every step.
Class: Metabolism > Carbohydrate metabolism

Reactions
  UDP-alpha-D-galactose <=> UDP-glucose. UDP-glucose <=> UDP-alpha-D-galactose (R00291, EC 5.1.3.2). Catalysed by UDP-glucose 4-epimerase: galE (SYNW0191), SYNW0421.
  alpha-D-Glucose <=> alpha-D-Glucose 6-phosphate. ATP + alpha-D-Glucose <=> ADP + alpha-D-Glucose 6-phosphate (R01786, EC 2.7.1.2). Catalysed by glucokinase: SYNW1480; glucokinase: SYNW1487.
  D-Glucose 1-phosphate <=> alpha-D-Glucose 6-phosphate (R00959, EC 5.4.2.2). Catalysed by phosphoglucomutase: pgm (SYNW2154).
